Chloroalkane and chloroalkene degradation - Marinobacterium iners
KEGG pathway mgeo00625
Organism: Marinobacterium iners (Prokaryotes > Bacteria > other Gammaproteobacteria > Marinobacterium)
Genes are placed on KEGG's reference pathway by orthology. The organism may not use every step.
Class: Metabolism > Xenobiotics biodegradation and metabolism

Reactions:
- 2-Chloroethanol => Chloroacetaldehyde. 2-Chloroethanol + 2 Ferricytochrome c <=> Chloroacetaldehyde + 2 Ferrocytochrome c + 2 H+ (R05285, EC 1.1.2.8). Catalysed by alcohol dehydrogenase (cytochrome c): CFI10_09850, CFI10_09875.
- Chloroacetaldehyde => Chloroacetic acid. Chloroacetaldehyde + NAD+ + H2O <=> Chloroacetic acid + NADH + H+ (R05286, EC 1.2.1.3). Catalysed by aldehyde dehydrogenase (NAD+): CFI10_08090.
- trans-3-Chloro-2-propene-1-ol => trans-3-Chloroallyl aldehyde. trans-3-Chloro-2-propene-1-ol + NAD+ <=> trans-3-Chloroallyl aldehyde + NADH + H+ (R05233, EC 1.1.1.1). Catalysed by S-(hydroxymethyl)glutathione dehydrogenase / alcohol dehydrogenase: CFI10_17860.
- trans-3-Chloroallyl aldehyde => trans-3-Chloroacrylic acid. trans-3-Chloroallyl aldehyde + H2O <=> trans-3-Chloroacrylic acid + 2 H+ (R05237, EC 1.2.1.3). Catalysed by aldehyde dehydrogenase (NAD+): CFI10_08090.
- cis-3-Chloro-2-propene-1-ol => cis-3-Chloroallyl aldehyde. cis-3-Chloro-2-propene-1-ol + NAD+ <=> cis-3-Chloroallyl aldehyde + NADH + H+ (R05234, EC 1.1.1.1). Catalysed by S-(hydroxymethyl)glutathione dehydrogenase / alcohol dehydrogenase: CFI10_17860.
- cis-3-Chloroallyl aldehyde => cis-3-Chloroacrylic acid. cis-3-Chloroallyl aldehyde + H2O <=> cis-3-Chloroacrylic acid + 2 H+ (R05238, EC 1.2.1.3). Catalysed by aldehyde dehydrogenase (NAD+): CFI10_08090.
